A KEGG organism pathway
Organism: Microvirga lotononidis (Prokaryotes > Bacteria > Alphaproteobacteria > Microvirga)
The steps and any description are KEGG's general ones. This genome's genes are matched to them by orthology.

[Reactions]
  UDP-N-acetyl-alpha-D-glucosamine => UDP-N-acetyl-3-(1-carboxyvinyl)-D-glucosamine. Phosphoenolpyruvate + UDP-N-acetyl-alpha-D-glucosamine <=> UDP-N-acetyl-3-(1-carboxyvinyl)-D-glucosamine + Orthophosphate (R00660, EC 2.5.1.7). Catalysed by UDP-N-acetylglucosamine 1-carboxyvinyltransferase: murA (U0023_13325).
  UDP-N-acetyl-3-(1-carboxyvinyl)-D-glucosamine => UDP-N-acetylmuramate. UDP-N-acetylmuramate + NAD+ <=> UDP-N-acetyl-3-(1-carboxyvinyl)-D-glucosamine + NADH + H+ (R03191, EC 1.3.1.98). Catalysed by UDP-N-acetylmuramate dehydrogenase: murB (U0023_02070).
  UDP-N-acetylmuramate => UDP-N-acetylmuramoyl-L-alanine. ATP + UDP-N-acetylmuramate + L-Alanine <=> ADP + Orthophosphate + UDP-N-acetylmuramoyl-L-alanine (R03193, EC 6.3.2.8). Catalysed by UDP-N-acetylmuramate--alanine ligase: murC (U0023_02075).
  UDP-N-acetylmuramoyl-L-alanine => UDP-N-acetylmuramoyl-L-alanyl-D-glutamate. ATP + UDP-N-acetylmuramoyl-L-alanine + D-Glutamate <=> ADP + Orthophosphate + UDP-N-acetylmuramoyl-L-alanyl-D-glutamate (R02783, EC 6.3.2.9). Catalysed by UDP-N-acetylmuramoylalanine--D-glutamate ligase: murD (U0023_02090).
  UDP-N-acetylmuramoyl-L-alanyl-gamma-D-glutamyl-L-lysine + D-Alanyl-D-alanine => UDPMurNAc(oyl-L-Ala-D-gamma-Glu-L-Lys-D-Ala-D-Ala). ATP + UDP-N-acetylmuramoyl-L-alanyl-gamma-D-glutamyl-L-lysine + D-Alanyl-D-alanine <=> ADP + Orthophosphate + UDPMurNAc(oyl-L-Ala-D-gamma-Glu-L-Lys-D-Ala-D-Ala) (R04573, EC 6.3.2.10). Catalysed by UDP-N-acetylmuramoyl-tripeptide--D-alanyl-D-alanine ligase: U0023_02100.
  UDPMurNAc(oyl-L-Ala-D-gamma-Glu-L-Lys-D-Ala-D-Ala) + di-trans,poly-cis-Undecaprenyl phosphate => MurAc(oyl-L-Ala-D-gamma-Glu-L-Lys-D-Ala-D-Ala)-diphospho-undecaprenol. UDPMurNAc(oyl-L-Ala-D-gamma-Glu-L-Lys-D-Ala-D-Ala) + di-trans,poly-cis-Undecaprenyl phosphate <=> UMP + MurAc(oyl-L-Ala-D-gamma-Glu-L-Lys-D-Ala-D-Ala)-diphospho-undecaprenol (R05629, EC 2.7.8.13). Catalysed by phospho-N-acetylmuramoyl-pentapeptide-transferase: mraY (U0023_02095).
  MurAc(oyl-L-Ala-D-gamma-Glu-L-Lys-D-Ala-D-Ala)-diphospho-undecaprenol => Undecaprenyl-diphospho-N-acetylmuramoyl-(N-acetylglucosamine)-L-alanyl-gamma-D-glutamyl-L-lysyl-D-alanyl-D-alanine. MurAc(oyl-L-Ala-D-gamma-Glu-L-Lys-D-Ala-D-Ala)-diphospho-undecaprenol + UDP-N-acetyl-alpha-D-glucosamine <=> Undecaprenyl-diphospho-N-acetylmuramoyl-(N-acetylglucosamine)-L-alanyl-gamma-D-glutamyl-L-lysyl-D-alanyl-D-alanine + UDP (R05662, EC 2.4.1.227). Catalysed by UDP-N-acetylglucosamine--N-acetylmuramyl-(pentapeptide) pyrophosphoryl-undecaprenol N-acetylglucosamine transferase: murG (U0023_02080).
  UDP-N-acetylmuramoyl-L-alanyl-D-glutamate => UDP-N-acetylmuramoyl-L-alanyl-gamma-D-glutamyl-meso-2,6-diaminopimelate. ATP + UDP-N-acetylmuramoyl-L-alanyl-D-glutamate + meso-2,6-Diaminoheptanedioate <=> ADP + Orthophosphate + UDP-N-acetylmuramoyl-L-alanyl-gamma-D-glutamyl-meso-2,6-diaminopimelate (R02788, EC 6.3.2.13). Catalysed by UDP-N-acetylmuramoyl-L-alanyl-D-glutamate--2,6-diaminopimelate ligase: U0023_02105.
  UDP-N-acetylmuramoyl-L-alanyl-gamma-D-glutamyl-meso-2,6-diaminopimelate + D-Alanyl-D-alanine => UDP-N-acetylmuramoyl-L-alanyl-D-glutamyl-6-carboxy-L-lysyl-D-alanyl-D-alanine. ATP + UDP-N-acetylmuramoyl-L-alanyl-gamma-D-glutamyl-meso-2,6-diaminopimelate + D-Alanyl-D-alanine <=> ADP + Orthophosphate + UDP-N-acetylmuramoyl-L-alanyl-D-glutamyl-6-carboxy-L-lysyl-D-alanyl-D-alanine (R04617, EC 6.3.2.10). Catalysed by UDP-N-acetylmuramoyl-tripeptide--D-alanyl-D-alanine ligase: U0023_02100.
  UDP-N-acetylmuramoyl-L-alanyl-D-glutamyl-6-carboxy-L-lysyl-D-alanyl-D-alanine + di-trans,poly-cis-Undecaprenyl phosphate => Undecaprenyl-diphospho-N-acetylmuramoyl-L-alanyl-D-glutamyl-meso-2,6-diaminopimeloyl-D-alanyl-D-alanine. UDP-N-acetylmuramoyl-L-alanyl-D-glutamyl-6-carboxy-L-lysyl-D-alanyl-D-alanine + di-trans,poly-cis-Undecaprenyl phosphate <=> UMP + Undecaprenyl-diphospho-N-acetylmuramoyl-L-alanyl-D-glutamyl-meso-2,6-diaminopimeloyl-D-alanyl-D-alanine (R05630, EC 2.7.8.13). Catalysed by phospho-N-acetylmuramoyl-pentapeptide-transferase: mraY.
  Undecaprenyl-diphospho-N-acetylmuramoyl-L-alanyl-D-glutamyl-meso-2,6-diaminopimeloyl-D-alanyl-D-alanine => Undecaprenyl-diphospho-N-acetylmuramoyl-(N-acetylglucosamine)-L-alanyl-D-glutamyl-meso-2,6-diaminopimeloyl-D-alanyl-D-alanine. Undecaprenyl-diphospho-N-acetylmuramoyl-L-alanyl-D-glutamyl-meso-2,6-diaminopimeloyl-D-alanyl-D-alanine + UDP-N-acetyl-alpha-D-glucosamine <=> Undecaprenyl-diphospho-N-acetylmuramoyl-(N-acetylglucosamine)-L-alanyl-D-glutamyl-meso-2,6-diaminopimeloyl-D-alanyl-D-alanine + UDP (R05032, EC 2.4.1.227). Catalysed by UDP-N-acetylglucosamine--N-acetylmuramyl-(pentapeptide) pyrophosphoryl-undecaprenol N-acetylglucosamine transferase: murG.
  UDP-N-acetyl-3-(1-carboxyvinyl)-D-glucosamine => UDP-N-acetylmuramate. UDP-N-acetylmuramate + NADP+ <=> UDP-N-acetyl-3-(1-carboxyvinyl)-D-glucosamine + NADPH + H+ (R03192, EC 1.3.1.98). Catalysed by UDP-N-acetylmuramate dehydrogenase: murB.
  D-Alanine <=> D-Alanyl-D-alanine. ATP + 2 D-Alanine <=> ADP + Orthophosphate + D-Alanyl-D-alanine (R01150, EC 6.3.2.4). Catalysed by D-alanine-D-alanine ligase: U0023_00290, U0023_02065.
  trans,trans-Farnesyl diphosphate => di-trans,poly-cis-Undecaprenyl diphosphate. trans,trans-Farnesyl diphosphate + 8 Isopentenyl diphosphate <=> di-trans,poly-cis-Undecaprenyl diphosphate + 8 Diphosphate (R06447, EC 2.5.1.31). Catalysed by undecaprenyl diphosphate synthase: U0023_20575.
  di-trans,poly-cis-Undecaprenyl diphosphate => di-trans,poly-cis-Undecaprenyl phosphate. di-trans,poly-cis-Undecaprenyl diphosphate + H2O <=> di-trans,poly-cis-Undecaprenyl phosphate + Orthophosphate (R05627, EC 3.6.1.27). Catalysed by undecaprenyl-diphosphatase: U0023_04860; undecaprenyl-diphosphatase: U0023_08830.

[Other genes on the map]
  mtgA (U0023_10485): monofunctional biosynthetic peptidoglycan transglycosylase [K03814; EC 2.4.99.28]
  U0023_21600: penicillin-binding protein 1A [K05366; EC 2.4.99.28, 3.4.16.4]
  U0023_21895: penicillin-binding protein 1A [K05366; EC 2.4.99.28, 3.4.16.4]
  U0023_34575: PBP1A family penicillin-binding protein [K05366; EC 2.4.99.28, 3.4.16.4]
  U0023_08770: penicillin-binding protein 1A [K05366; EC 2.4.99.28, 3.4.16.4]
  U0023_15945: PBP1A family penicillin-binding protein [K05366; EC 2.4.99.28, 3.4.16.4]
  U0023_18125: transglycosylase domain-containing protein [K05366; EC 2.4.99.28, 3.4.16.4]
  U0023_21900: penicillin-binding protein 2 [K03587; EC 3.4.16.4]
  U0023_02110: penicillin-binding protein 2 [K03587; EC 3.4.16.4]
  U0023_20250: D-alanyl-D-alanine carboxypeptidase family protein [K07258; EC 3.4.16.4]

The pathway described above: Peptidoglycan biosynthesis - Microvirga lotononidis
KEGG pathway mld00550
Class: Metabolism > Glycan biosynthesis and metabolism
